One subsystem of 16bestgem Pythium ultimum, a genome-scale metabolic model of Globisporangium ultimum: 4 reactions and 16 genes.

- malonyl-CoA + linoleoyl-CoA + H+ -> (11Z,14Z)-3-oxoicosadienoyl-CoA + CO2 + CoA in the cytosol. RXN-16094, encoded by (PYU1_T009356 and PYU1_T006548) or (PYU1_T000403) or (PYU1_T013462) or (PYU1_T009911 and PYU1_T010362) or (PYU1_T009356 and PYU1_T000403 and PYU1_T006548) or (PYU1_T008801).
- (11Z,14Z)-3-oxoicosadienoyl-CoA + NADPH + H+ -> (3R,11Z,14Z)-3-hydroxyicosadienoyl-CoA + NADP+ in the cytosol. RXN-16095, encoded by (PYU1_T012767) or (PYU1_T004641 and PYU1_T004642 and PYU1_T004640).
- (3R,11Z,14Z)-3-hydroxyicosadienoyl-CoA -> (2E,11Z,14Z)-icosatrienoyl-CoA + H2O in the cytosol. RXN-16096, encoded by PYU1_T014262.
- (2E,11Z,14Z)-icosatrienoyl-CoA + NADPH + H+ -> (11Z,14Z)-icosadienoyl-CoA + NADP+ in the cytosol. RXN-16097, encoded by (PYU1_T011497) or (PYU1_T012420) or (PYU1_T012418) or (PYU1_T001720).

Subsystem: arachidonate biosynthesis IV (8-detaturase, lower eukaryotes)